MapMan bin: Protein homeostasis > ubiquitin-proteasome system > 26S proteasome > 20S core particle > beta-type components > component beta type-6
Species: Chenopodium quinoa
Database: MapMan bin assignment (MapMan store resource 546)
Identifier: 19.2.5.1.2.6
Parent bin: Protein homeostasis > ubiquitin-proteasome system > 26S proteasome > 20S core particle > beta-type components

Genes assigned to this bin (2):
- aur62004218-ra
- aur62013630-ra
